Organism: Rhodopirellula baltica SH 1. Proteins placed by automatic annotation (unreviewed entries).

Member: aldose 1-epimerase (EC 5.1.3.3). Genes: galM (RB6537, Q7UQ38), galM (RB1220, Q7UXN4)
  alpha-D-glucose = beta-D-glucose [RHEA:10264]

Pathway: hexose metabolism (carbohydrate metabolism) in Rhodopirellula baltica SH 1.
